A KEGG organism pathway
Organism: Rhizobium ruizarguesonis (Prokaryotes > Bacteria > Alphaproteobacteria > Rhizobium)
Derived from the reference map by orthology, which does not show that the pathway is active here.

Reactions:
4,5-Dihydroxyphthalate => 3,4-Dihydroxybenzoate. 4,5-Dihydroxyphthalate <=> 3,4-Dihydroxybenzoate + CO2 (R01635, EC 4.1.1.55). Catalysed by 4,5-dihydroxyphthalate decarboxylase: J3P73_26000.
3,4-Dihydroxybenzoate => 3-Carboxy-cis,cis-muconate. 3,4-Dihydroxybenzoate + Oxygen <=> 3-Carboxy-cis,cis-muconate (R01631, EC 1.13.11.3). Catalysed by protocatechuate 3,4-dioxygenase, alpha subunit: pcaG (J3P73_28505); protocatechuate 3,4-dioxygenase, beta subunit: pcaH (J3P73_28510).
4-Hydroxyphthalate => 3-Hydroxybenzoate. 4-Hydroxyphthalate <=> 3-Hydroxybenzoate + CO2 (R05375, EC 4.1.1.55). Catalysed by 4,5-dihydroxyphthalate decarboxylase: J3P73_26000.

Name of this pathway: Polycyclic aromatic hydrocarbon degradation - Rhizobium ruizarguesonis
KEGG pathway rrg00624
Class: Metabolism > Xenobiotics biodegradation and metabolism
